Organism: Nocardioides zeae. Proteins placed by automatic annotation (unreviewed entries).

Sub-pathway: AMP from ADP
Step 1 of 1: adenylate kinase (EC 2.7.4.3). Genes: adk (G3T38_11145, A0A6P0HJP0)
  AMP + ATP = 2 ADP [RHEA:12973]

Sub-pathway: AMP from adenine
Step 1 of 1: adenine phosphoribosyltransferase (EC 2.4.2.7). Genes: apt (G3T38_08245, A0A6P0HKV7)
  AMP + diphosphate = 5-phospho-alpha-D-ribose 1-diphosphate + adenine [RHEA:16609]

Pathway: AMP biosynthesis via salvage pathway (purine metabolism) in Nocardioides zeae.
